Organism: Photobacterium aquimaris. Proteins placed by automatic annotation (unreviewed entries).

Sub-pathway: 1,4-dihydroxy-2-naphthoate from chorismate
Step 1 of 7: isochorismate synthase (EC 5.4.4.2). Genes: menF (PAQU9191_02188, A0A1Y6L2U2)
  chorismate = isochorismate [RHEA:18985]
Step 2 of 7: 2-succinyl-5-enolpyruvyl-6-hydroxy-3-cyclohexene-1-carboxylic-acid synthase (EC 2.2.1.9). Genes: menD (PAQU9191_02187, A0A1Y6L0U3)
  isochorismate + 2-oxoglutarate + H(+) = 5-enolpyruvoyl-6-hydroxy-2-succinyl-cyclohex-3-ene-1-carboxylate + CO2 [RHEA:25593]
Step 3 of 7: 2-succinyl-6-hydroxy-2,4-cyclohexadiene-1-carboxylate synthase (EC 4.2.99.20). Genes: menH (PAQU9191_02186, A0A1Y6KZZ6)
  5-enolpyruvoyl-6-hydroxy-2-succinyl-cyclohex-3-ene-1-carboxylate = (1R,6R)-6-hydroxy-2-succinyl-cyclohexa-2,4-diene-1-carboxylate + pyruvate [RHEA:25597]
Step 4 of 7: o-succinylbenzoate synthase (EC 4.2.1.113). Genes: menC (PAQU9191_02185, A0A1Y6L0K7)
  (1R,6R)-6-hydroxy-2-succinyl-cyclohexa-2,4-diene-1-carboxylate = 2-succinylbenzoate + H2O [RHEA:10196]
Step 6 of 7: 1,4-dihydroxy-2-naphthoyl-CoA synthase (EC 4.1.3.36). Genes: menB (PAQU9191_00665, A0A1A6U9P3)
  2-succinylbenzoyl-CoA + H(+) = 1,4-dihydroxy-2-naphthoyl-CoA + H2O [RHEA:26562]

Pathway: 1,4-dihydroxy-2-naphthoate biosynthesis (quinol/quinone metabolism) in Photobacterium aquimaris.
